Organism: Buteo japonicus. Proteins placed by automatic annotation (unreviewed entries).

Sub-pathway: L-homocysteine from S-adenosyl-L-homocysteine
Step 1 of 1: adenosylhomocysteinase (EC 3.13.2.1). Genes: ENSBJAG00000006519.1 (A0A8C0B010), ENSBJAG00000008241.1 (A0A8C0B6W0), ENSBJAG00000013721.1 (A0A8C0BR82)
  S-adenosyl-L-homocysteine + H2O = L-homocysteine + adenosine [RHEA:21708]

Pathway: L-homocysteine biosynthesis (amino-acid biosynthesis) in Buteo japonicus.
